Organism: Selaginella moellendorffii. PlantSEED functional roles with their genes and reactions; genes were assigned by protein similarity to curated Arabidopsis enzymes.

Serine palmitoyltransferase (EC 2.3.1.50)
  genes: 86377
  L-Serine + H+ + Palmitoyl-CoA <=> CoA + CO2 + 3-Dehydrosphinganine
3-dehydrosphinganine reductase (EC 1.1.1.102)
  genes: 79314, 78109
  NADP + Sphinganine <=> NADPH + H+ + 3-Dehydrosphinganine
Sphinganine kinase (EC 2.7.1.91)
  genes: 79159
  ATP + Sphinganine <=> ADP + H+ + Sphinganine 1-phosphate
Sphinganine C(4)-monooxygenase (EC 1.14.13.169)
  genes: 74254
  NADPH + O2 + H+ + Sphinganine => H2O + NADP + Phytosphingosine
Dihydrosphingosine delta-4 desaturase (EC 1.14.99.-)
  genes: 77748
  Glucosyl-Ceramides <=> 2 H+ + Glucosyl-Cermaides
Inositol-phosphorylceramide synthase (EC 2.7.8.-)
  genes: 167618
  L-1-phosphatidyl-inositols + Plant-Ceramides-I <=> 1,2-Diacyl-sn-glycerol + Inositolphosphoryl-Ceramides
Delta-8-sphingolipid desaturase (EC 1.14.19.4)
  genes: 231254
  Plant-Ceramides-III <=> 2 H+ + Plant-Ceramides-IV
Ceramide kinase (EC 2.7.1.138)
  genes: 93560, 443859
  ATP + Plant-Ceramides-I <=> ADP + H+ + Plant-Ceramide-Phosphate

PlantSEED subsystem: Sphingolipid biosynthesis.
Class: Lipids
MetaCyc pathways covered: sphingolipid biosynthesis (plants)